D-alanine biosynthesis in Streptomyces bingchenggensis BCW-1

Class: Amino-acid biosynthesis. Proteins placed by automatic annotation (unreviewed entries).

Sub-pathway: D-alanine from L-alanine
Step 1 of 1: alanine racemase (EC 5.1.1.1). Genes: SBI_06244 (D7BS46)
  L-alanine = D-alanine [RHEA:20249]
